Secondary metabolism

Organism: Populus trichocarpa
Source: Plant Reactome R-PTI-2744344; GO: secondary metabolite biosynthetic process (GO:0044550)

Inferred computationally, by protein orthology, from the curated rice pathway; names of forms and residue numbers follow that pathway's proteins.

Parent pathway: Metabolism and regulation
Sub-pathways:
- 13-LOX and 13-HPL pathway
- Anthocyanin biosynthesis (delphinidin 3-O-glucoside)
- Anthocyanin biosynthesis (pelargonidin 3-O-glucoside, cyanidin 3-O-glucoside)
- Carotenoid biosynthesis
- Coumarin biosynthesis (via 2-coumarate)
- Divinyl ether biosynthesis II (13-LOX)
- Ent-kaurene biosynthesis
- Flavonoid biosynthesis
- Galactosylcyclitol biosynthesis
- Geranylgeranyldiphosphate biosynthesis II (plastidic)
- Hydroxycinnamic acid serotonin amides biosynthesis
- Kievitone biosynthesis
- Lactucaxanthin biosynthesis
- Leucodelphinidin biosynthesis
- Leucopelargonidin and leucocyanidin biosynthesis
- Linear furanocoumarin biosynthesis
- Lycopene catabolism
- Maackiain biosynthesis
- Medicarpin biosynthesis
- Mevalonate pathway
- Momilactone biosynthesis
- Monoterpene biosynthesis
- Myo-inositol biosynthesis
- Oleoresin monoterpene volatiles biosynthesis
- Oleoresin sesquiterpene volatiles biosynthesis
- Oryzalexin A-F biosynthesis
- Oryzalexin S biosynthesis
- Oryzalide A biosynthesis
- Phaseic acid biosynthesis
- Phenylpropanoid biosynthesis, initial reactions
- Phenylpropanoid biosynthesis
- Phytic acid biosynthesis
- Phytocassane biosynthesis
- Phytyl-PP biosynthesis
- Pinobanksin biosynthesis
- Polyisoprenoid biosynthesis
- Resveratrol biosynthesis
- Salicylate biosynthesis
- Secologanin and strictosidine biosynthesis
- Sterol biosynthesis
- Suberin biosynthesis
- Tricin biosynthesis
- UDP-N-acetylgalactosamine biosynthesis
- Wighteone and luteone biosynthesis

Genes (sub-pathways included) (144): LOC112323239, LOC112324966, LOC18094146, LOC18094212, LOC18094244, LOC18094264, LOC18094717, LOC18095100, LOC18098173, LOC18098425, LOC18098798, LOC18098816, LOC18098817, LOC18098943, LOC18099099, LOC18099191, LOC18099194, LOC18099227, LOC18100073, LOC18100110, LOC18100180, LOC18100320, LOC18100511, LOC18100689, LOC18101433, LOC18102041, LOC18103565, LOC18103692, LOC18104108, LOC18106094, LOC18106554, LOC18106894, LOC18107281, LOC18108288, LOC7455211, LOC7455518, LOC7455782, LOC7455821, LOC7455830, LOC7456368, LOC7456922, LOC7458466, LOC7458471, LOC7458500, LOC7458515, LOC7458907, LOC7458943, LOC7459128, LOC7459533, LOC7460926, LOC7461247, LOC7462477, LOC7462609, LOC7462820, LOC7463186, LOC7463352, LOC7463441, LOC7463846, LOC7464105, LOC7464737, LOC7464838, LOC7465013, LOC7465400, LOC7465826, LOC7466062, LOC7466313, LOC7467341, LOC7469654, LOC7469843, LOC7469915, LOC7471638, LOC7472542, LOC7472994, LOC7473298, LOC7473341, LOC7473565, LOC7473876, LOC7474548, LOC7477098, LOC7477136, LOC7477172, LOC7477620, LOC7478083, LOC7478310, LOC7479248, LOC7479878, LOC7480038, LOC7480077, LOC7480159, LOC7480368, LOC7482418, LOC7484745, LOC7484749, LOC7486384, LOC7486485, LOC7488981, LOC7489052, LOC7489299, LOC7489641, LOC7489733, LOC7490064, LOC7490620, LOC7490797, LOC7490847, LOC7490899, LOC7490928, LOC7491744, LOC7491765, LOC7491867, LOC7492082, LOC7492231, LOC7493223, LOC7494000, LOC7494301, LOC7494303, LOC7494728, LOC7495679, LOC7496096, LOC7496516, LOC7496610, LOC7498118, PCBER, Potri.001G045100.v4.1, Potri.001G045500.v4.1, Potri.001G045600.v4.1, Potri.001G045800.v4.1, Potri.001G046100.v4.1, Potri.001G046400.v4.1, Potri.002G039400.v4.1, Potri.003G067600.v4.1, Potri.003G120400.v4.1, Potri.004G156650.v4.1, Potri.007G036500.v4.1, Potri.008G082700.v4.1, Potri.008G109966.v4.1, Potri.010G156500.v4.1, Potri.010G224200.v4.1, Potri.011G099500.v4.1, Potri.011G101200.v4.1, Potri.011G101301.v4.1, Potri.014G168700.v4.1, Potri.016G056000.v4.1, Potri.T015518.v4.1, pceberh